Protoporphyrin-IX biosynthesis in Desulfomicrobium orale DSM 12838

Class: Porphyrin-containing compound metabolism. Proteins placed by automatic annotation (unreviewed entries).

Sub-pathway: 5-aminolevulinate from L-glutamyl-tRNA(Glu)
Step 1 of 2: glutamyl-tRNA reductase (EC 1.2.1.70). Genes: hemA (AXF15_09495, A0A109W675)
  (S)-4-amino-5-oxopentanoate + tRNA(Glu) + NADP(+) = L-glutamyl-tRNA(Glu) + NADPH + H(+) [RHEA:12344]
Step 2 of 2: glutamate-1-semialdehyde 2,1-aminomutase (EC 5.4.3.8). Genes: hemL (AXF15_03650, A0A0X8JP45)
  (S)-4-amino-5-oxopentanoate = 5-aminolevulinate [RHEA:14265]

Sub-pathway: coproporphyrinogen-III from 5-aminolevulinate
Step 1 of 4: porphobilinogen synthase (EC 4.2.1.24). Genes: AXF15_04755 (A0A0X8JPJ0)
  2 5-aminolevulinate = porphobilinogen + 2 H2O + H(+) [RHEA:24064]
Step 2 of 4: hydroxymethylbilane synthase (EC 2.5.1.61). Genes: hemC (AXF15_04535, A0A109W5R1)
  4 porphobilinogen + H2O = hydroxymethylbilane + 4 NH4(+) [RHEA:13185]
